A KEGG organism pathway
Organism: Cycloclasticus sp. P1 (Prokaryotes > Bacteria > other Gammaproteobacteria > Cycloclasticus)
Derived from the reference map by orthology, which does not show that the pathway is active here.

[Reaction sequence 1]
(1) Chorismate <=> 4-Hydroxybenzoate. 4-Hydroxybenzoate + Pyruvate <=> Chorismate (R01302, EC 4.1.3.40). Catalysed by chorismate lyase: Q91_1828.
(2) 4-Hydroxybenzoate + all-trans-Polyprenyl diphosphate => 4-Hydroxy-3-polyprenylbenzoate. all-trans-Polyprenyl diphosphate + 4-Hydroxybenzoate <=> 4-Hydroxy-3-polyprenylbenzoate + Diphosphate (R05000, EC 2.5.1.39). Catalysed by 4-hydroxybenzoate polyprenyltransferase: ubiA (Q91_1827).
(3) 4-Hydroxy-3-polyprenylbenzoate => 2-Polyprenylphenol. 2-Polyprenylphenol + CO2 <=> 4-Hydroxy-3-polyprenylbenzoate (R04985, EC 4.1.1.98). Catalysed by 4-hydroxy-3-polyprenylbenzoate decarboxylase: Q91_2087.
(4) 2-Polyprenylphenol => 2-Polyprenyl-6-hydroxyphenol. 2-Polyprenylphenol + NADPH + H+ + Oxygen <=> 2-Polyprenyl-6-hydroxyphenol + NADP+ + H2O (R08768, EC 1.14.13.240). Catalysed by 2-polyprenylphenol 6-hydroxylase: Q91_1958.
(5) 2-Polyprenyl-6-hydroxyphenol => 2-Polyprenyl-6-methoxyphenol. 2-Polyprenyl-6-hydroxyphenol + S-Adenosyl-L-methionine <=> 2-Polyprenyl-6-methoxyphenol + S-Adenosyl-L-homocysteine (R08769, EC 2.1.1.222). Catalysed by 2-polyprenyl-6-hydroxyphenyl methylase / 3-demethylubiquinone-9 3-methyltransferase: Q91_1256.
(6) 2-Polyprenyl-6-methoxyphenol => 2-Methoxy-6-all-trans-polyprenyl-1,4-benzoquinol. 2-Polyprenyl-6-methoxyphenol + Oxygen <=> 2-Methoxy-6-all-trans-polyprenyl-1,4-benzoquinol + H2O (R12658, EC 1.14.13.-). Catalysed by 2-octaprenyl-6-methoxyphenol hydroxylase: Q91_1959.
(7) 2-Methoxy-6-all-trans-polyprenyl-1,4-benzoquinol => 5-Methoxy-2-methyl-3-(all-trans-polyprenyl)benzene-1,4-diol. S-Adenosyl-L-methionine + 2-Methoxy-6-all-trans-polyprenyl-1,4-benzoquinol <=> S-Adenosyl-L-homocysteine + 5-Methoxy-2-methyl-3-(all-trans-polyprenyl)benzene-1,4-diol (R09737, EC 2.1.1.201). Catalysed by demethylmenaquinone methyltransferase / 2-methoxy-6-polyprenyl-1,4-benzoquinol methylase: ubiE (Q91_2063).
(8) 5-Methoxy-2-methyl-3-(all-trans-polyprenyl)benzene-1,4-diol => 3-Demethylubiquinol. 5-Methoxy-2-methyl-3-(all-trans-polyprenyl)benzene-1,4-diol + Reduced acceptor + Oxygen <=> 3-Demethylubiquinol + Acceptor + H2O (R12067, EC 1.14.99.60). Catalysed by 3-demethoxyubiquinol 3-hydroxylase: Q91_1993.
(9) 3-Demethylubiquinol => Ubiquinol. S-Adenosyl-L-methionine + 3-Demethylubiquinol <=> S-Adenosyl-L-homocysteine + Ubiquinol (R12657, EC 2.1.1.64). Catalysed by 2-polyprenyl-6-hydroxyphenyl methylase / 3-demethylubiquinone-9 3-methyltransferase: Q91_1256.

[Further reactions]
  1,4-Dihydroxy-2-naphthoate + all-trans-Polyprenyl diphosphate => Demethylmenaquinol. all-trans-Polyprenyl diphosphate + 1,4-Dihydroxy-2-naphthoate <=> Demethylmenaquinol + Diphosphate + CO2 (R10757, EC 2.5.1.74). Catalysed by 1,4-dihydroxy-2-naphthoate polyprenyltransferase: Q91_2181.
  Demethylmenaquinol => Menaquinol. Demethylmenaquinol + S-Adenosyl-L-methionine <=> Menaquinol + S-Adenosyl-L-homocysteine (R09736, EC 2.1.1.163). Catalysed by demethylmenaquinone methyltransferase / 2-methoxy-6-polyprenyl-1,4-benzoquinol methylase: ubiE.
  Phylloquinone => Phylloquinol. Phylloquinone + NADH + H+ <=> Phylloquinol + NAD+ (R03816, EC 1.6.5.2). Catalysed by NAD(P)H dehydrogenase (quinone): wrbA (Q91_0171).
  Links 2-Polyprenyl-3-methyl-6-methoxy-1,4-benzoquinone and 2-Polyprenyl-3-methyl-5-hydroxy-6-methoxy-1,4-benzoquinone. 2-Polyprenyl-3-methyl-6-methoxy-1,4-benzoquinone + Reduced acceptor + Oxygen <=> 2-Polyprenyl-3-methyl-5-hydroxy-6-methoxy-1,4-benzoquinone + Acceptor + H2O (R08775, EC 1.14.13.-). Catalysed by 3-demethoxyubiquinol 3-hydroxylase: Q91_1993.
  Menaquinone => Menaquinol. Menaquinone + H+ + NADH <=> Menaquinol + NAD+ (R02964, EC 1.6.5.2). Catalysed by NAD(P)H dehydrogenase (quinone): wrbA.
  2-Polyprenyl-6-methoxyphenol + Oxygen <=> 2-Polyprenyl-6-methoxy-1,4-benzoquinone + H2O (R08773, EC 1.14.13.-). Catalysed by 2-octaprenyl-6-methoxyphenol hydroxylase: Q91_1959.
  2-Polyprenyl-6-methoxy-1,4-benzoquinone + S-Adenosyl-L-methionine <=> 2-Polyprenyl-3-methyl-6-methoxy-1,4-benzoquinone + S-Adenosyl-L-homocysteine (R08774). Catalysed by demethylmenaquinone methyltransferase / 2-methoxy-6-polyprenyl-1,4-benzoquinol methylase: ubiE.

Name of this pathway: Ubiquinone and other terpenoid-quinone biosynthesis - Cycloclasticus sp. P1
KEGG pathway cyq00130
Class: Metabolism > Metabolism of cofactors and vitamins
